# Streptomycin biosynthesis - Kaistella faecalis
KEGG pathway cfae00521
Organism: Kaistella faecalis (Prokaryotes > Bacteria > Bacteroidota > Kaistella)
Projected from a reference pathway through KEGG orthologs, so not all of it need apply to this organism.
Class: Metabolism > Biosynthesis of other secondary metabolites

Streptomycin is an aminocyclitol-aminoglycoside antibiotic produced by Streptomyces griseus. Streptomycin consists of aminocyclitol (streptidine), 6-deoxyhexose (streptose), and N-methyl-L-glucosamine moieties, which are formed by independent biosynthetic pathways. All of the moieties are derived from D-glucose. The streptidine moiety is synthesized via myo-inositol, which is then oxidized at C-1 and transaminated to give scyllo-inosamine. After phosphorylation, the compound is transamidinated by arginine. The same procedure is repeated at the C-3 position. The streptose moiety is made from D-glucose via a dTDP-glucose pathway. The exact biosynthetic route for the N-methyl-L-glucosamine moiety is unknown, though the biosynthetic gene cluster have been proposed.

dTDP-L-Rha biosynthesis, Glc-1P => dTDP-L-Rha (module M00793, complete in this genome)
(1) D-Glucose 1-phosphate => dTDP-glucose. dTTP + D-Glucose 1-phosphate <=> Diphosphate + dTDP-glucose (R02328, EC 2.7.7.24). Catalysed by glucose-1-phosphate thymidylyltransferase: LL667_08130, rfbA (LL667_09160).
(2) dTDP-glucose => dTDP-4-oxo-6-deoxy-D-glucose. dTDP-glucose <=> dTDP-4-oxo-6-deoxy-D-glucose + H2O (R06513, EC 4.2.1.46). Catalysed by dTDP-glucose 4,6-dehydratase: rfbB (LL667_09150).
(3) dTDP-4-oxo-6-deoxy-D-glucose <=> dTDP-4-dehydro-beta-L-rhamnose (R06514, EC 5.1.3.13). Catalysed by dTDP-4-dehydrorhamnose 3,5-epimerase: rfbC (LL667_09145).
(4) dTDP-4-dehydro-beta-L-rhamnose => dTDP-L-rhamnose. dTDP-L-rhamnose + NADP+ <=> dTDP-4-dehydro-beta-L-rhamnose + NADPH + H+ (R02777, EC 1.1.1.133). Catalysed by dTDP-4-dehydrorhamnose reductase: rfbD (LL667_08025).

Further reactions
- D-Glucose 1-phosphate <=> D-Glucose 6-phosphate (R08639, EC 5.4.2.2). Catalysed by phosphoglucomutase: LL667_01340.
- D-Glucose => D-Glucose 6-phosphate. ATP + D-Glucose <=> ADP + D-Glucose 6-phosphate (R00299, EC 2.7.1.2). Catalysed by glucokinase: LL667_01570; glucokinase: LL667_06525.

Compounds on the reference map, across all species
D-Glucose; D-Glucose 6-phosphate; D-Glucose 1-phosphate; myo-Inositol; Streptomycin; dTDP-4-dehydro-beta-L-rhamnose; 2,4,6/3,5-Pentahydroxycyclohexanone; dTDP-glucose; Streptidine 6-phosphate; Streptomycin 6-phosphate; 1-Amino-1-deoxy-scyllo-inositol; Dihydrostreptomycin 6-phosphate; 1-Amino-1-deoxy-scyllo-inositol 4-phosphate; 1-Guanidino-1-deoxy-scyllo-inositol 4-phosphate; 1D-1-Guanidino-3-amino-1,3-dideoxy-scyllo-inositol; dTDP-L-rhamnose; dTDP-L-dihydrostreptose; 1D-myo-Inositol 3-phosphate; 1-Guanidino-1-deoxy-scyllo-inositol; 1D-1-Guanidino-1-deoxy-3-dehydro-scyllo-inositol; O-(1->4)-alpha-L-Dihydrostreptosyl-streptidine 6-phosphate; NDP-N-methyl-L-glucosamine; N1-Amidinostreptamine 6-phosphate; dTDP-4-oxo-6-deoxy-D-glucose

Modules complete in this genome
- dTDP-L-Rha biosynthesis, Glc-1P => dTDP-L-Rha (M00793)

Related pathways
- Polyketide sugar unit biosynthesis
